Organism: Capsella grandiflora
Source: CgrandifloraCyc enzyme list, placed on PMN pathways by enzyme name (computationally predicted pathway/genome database)

Reaction steps:
1. D-glucopyranose 6-phosphate => 1D-myo-inositol 3-monophosphate (EC 5.5.1.4)
   enzyme: inositol-3-phosphate synthase, encoded by Cagra.1085s0042, Cagra.5414s0004, Cagra.1393s0004
2. myo-inositol + ATP => H+ + 1D-myo-inositol 3-monophosphate + ADP (EC 2.7.1.64)
   enzyme: myo-inositol 3-kinase, encoded by Cagra.0891s0068
3. 1D-myo-inositol 3-monophosphate + ATP => H+ + D-myo-inositol (3,4)-bisphosphate + ADP
   no enzyme is linked to this step in the database
   follows step 1
4. D-myo-inositol (3,4)-bisphosphate + ATP => H+ + D-myo-inositol (3,4,6)-trisphosphate + ADP
   no enzyme is linked to this step in the database
5. D-myo-inositol (3,4,6)-trisphosphate + ATP => H+ + D-myo-inositol (3,4,5,6)-tetrakisphosphate + ADP
   no enzyme is linked to this step in the database
6. D-myo-inositol (3,4,5,6)-tetrakisphosphate + ATP => H+ + D-myo-inositol 1,3,4,5,6-pentakisphosphate + ADP (EC 2.7.1.134)
   enzyme: inositol-tetrakisphosphate 1-kinase, encoded by Cagra.7524s0003, Cagra.10221s0001, Cagra.0434s0043
7. ATP + D-myo-inositol 1,3,4,5,6-pentakisphosphate => ADP + phytate + H+ (EC 2.7.1.158)
   enzyme: inositol-1,3,4,5,6-pentakisphosphate 2-kinase, encoded by Cagra.0503s0011, Cagra.1707s0010, Cagra.0550s0002

Genes (10): Cagra.1085s0042, Cagra.5414s0004, Cagra.1393s0004, Cagra.0891s0068, Cagra.7524s0003, Cagra.10221s0001, Cagra.0434s0043, Cagra.0503s0011, Cagra.1707s0010, Cagra.0550s0002

The pathway described above is: 1D-myo-inositol hexakisphosphate biosynthesis III (Spirodela polyrrhiza)

Identifier: PWY-4661
Synonyms: lipid-independent phytic acid biosynthesis; lipid-independent InsP6 biosynthesis; lipid-independent phytate biosynthesis; hexakisphosphate biosynthesis (lipid-independent); phytate biosynthesis
Pathway class: Phytate Biosynthesis
Linked pathways: myo-inositol -> myo-inositol biosynthesis
Evidence in the reference record: computational

Summary (from the reference record of this pathway):
General Information: Phytate (phytic acid) is the most abundant myo-inositol phosphate (hexakisphosphate) in plant cells. Phytate serves as a storage form of myo-inositol, phosphate and mineral nutrients for utilization during seed germination and seedling growth. It is deposited within single-membrane storage organelles referred to as protein bodies and is usually present as mixed complexes with minerals (K+, Mg2+, Ca2+, Fe2+, Zn2+) known as phytin [PMID 11590064, 8744268]. Up to 80% of the total seed phosphorus is stored in phytin [PMID 15700415]. Although phytate is found in large quantities in seeds, it is also present in other plant tissues and organs such as pollen, roots, tuber and turions (for review see [PMID 14568069]). The potential of phytate to form very stable complexes with mineral and proteins confers upon this molecule its notorious antinutritional properties. Humans and monogastric animals lack the hydrolytic phytases in their digestive tract. Therefore, the high concentrations of phytate in food grains and its ability to chelate mineral cations compromise mineral absorption. Undigested phytate in animal waste also contributes to eutrophication and environmental phosphorus pollution [PMID 11590064, 11906835]. Currently, little is known of the biosynthesis of phytate. There appears to be several routes of synthesis: a lipid-dependent route which uses Ins(1,4,5)P3 produced from phosphatidylinositol 4,5-biphosphate hydrolysis by phospholipase C, and a lipid-independent route relying on the phosphorylation of myo-inositol or Ins(3)P. This Pathway in Plants: To date the biosynthesis of phytate following this pathway has only been fully reported in the aquatic monocotyledonous plant Spirodela polyrhiza [PMID 8660287] and differs from that reported in the slime mould Dictyostelium discoideum (which goes via Ins(3,4,5)P3 instead of Ins(3,4,6)P3 in this pathway). The sequence of conversions from Ins(3)P1 to phytate has been evidenced by feeding radiolabeled inositol phosphates to Spirodela polyrhiza. No enzymes are available for this organism. Several enzymes have been characterized in maize where this pathway is likely to occur [PMID 15237968, 12586875, 15918884]. Ins(3)P1 can be obtained from two different routes: the conversion of glucose-6-phosphate or myo-inositol. The first reaction is performed by an Ins(3)P1 synthase (MIPS) [PMID 15237968]. The second reaction is catalyzed by a myo-inositol kinase [PMID 15918884]. The enzymes allowing the conversion of Ins(3)P1 to phytate in this pathway have not been characterized in great detail as yet. However a myo-inositol polyphosphate kinase has been detected in maize which phosphorylates Ins(3,4,5,6)P4. Unfortunately, the exact nature of the kinase activity of this enzyme is not yet know as the reaction product have not been characterized [PMID 12586875].
